MapMan bin: Solute transport > carrier-mediated transport > fatty acid transporter (FAX)
Species: Avicennia marina
Database: MapMan bin assignment (PLAZA 5.0)
Identifier: 24.2.21
Parent bin: Solute transport > carrier-mediated transport

Genes assigned to this bin (4):
- MSTRG.12969
- MSTRG.15155
- MSTRG.1593
- MSTRG.6911
